# Base excision repair - Candidatus Sulfurimonas baltica
KEGG pathway sbal03410
Organism: Candidatus Sulfurimonas baltica (Prokaryotes > Bacteria > Campylobacterota > Sulfurimonas)
The steps and any description are KEGG's general ones. This genome's genes are matched to them by orthology.
Class: Genetic Information Processing > Replication and repair

## Genes
- nth (HUE88_10405): endonuclease III [K10773; EC 3.2.2.-, 4.2.99.18]
- HUE88_08925: uracil-DNA glycosylase [K03648; EC 3.2.2.27]
- HUE88_07045: uracil-DNA glycosylase [K21929; EC 3.2.2.27]
- xth (HUE88_05160): exodeoxyribonuclease III [K01142; EC 3.1.11.2]
- nfo (HUE88_01200): deoxyribonuclease IV [K01151; EC 3.1.21.2]
- recJ (HUE88_13620): single-stranded-DNA-specific exonuclease RecJ [K07462; EC 3.1.-.-]
- ligA (HUE88_03945): NAD-dependent DNA ligase LigA [K01972; EC 6.5.1.2]
